KBase model GCF_000215995.1: Exchange and demand reactions
Organism: Pyrococcus yayanosii CH1
61 reactions.

Boundary reactions, extracellular space, leaves the system: Arsenate; Gly-Gln; CO2; Vitamin B12r; Gly-Tyr; Gly-Phe; Amylotriose; ala-L-asp-L; Thyminose; Gly-Cys; Gly-Leu; ala-L-glu-L; Thiamin; Hg2+; gly-glu-L; met-L-ala-L; Maltose; HYXN; Ala-His; Uracil; Gly-Met; Cys-Gly; Maltohexaose; Formate; ala-L-Thr-L; D-Ribose; Ala-Gln; Cd2+; Arsenite; Cbl; L-alanylglycine; Ala-Leu; gly-pro-L; gly-asn-L; L-Glutamate; gly-asp-L; PPi; L-Arabinose; Pb; Vitamin B12; L-Proline.
Boundary reactions, extracellular space, both ways: Fe2+; Co2+; Zn2+; Mg; Cl-; Mn2+; fe3; D-Glucose; NH3; Na+; Phosphate; Ca2+; K+; O2; H+; H2O; Cu2+; Sulfate.
Boundary reactions, cytosol, leaves the system: glycogen(n-1); Biomass.